Organism: Gilvimarinus DA14, genome GCF_024204685.1 (Gammaproteobacteria); 7 of 10 orthologous groups of one pathway present.

- ThrA, Homoserine dehydrogenase (COG0460; EC 1.1.1.3): NHM04_RS04830 (WP_254265914.1, 435 aa)
- MetC, Cystathionine gamma-synthase (COG0626; EC 2.5.1.48): NHM04_RS04035 (WP_254265764.1, 400 aa)
- MET2, Homoserine O-acetyltransferase (COG2021; EC 2.3.1.31): NHM04_RS12365 (WP_254264097.1, 381 aa)
- MetE, Methionine synthase II (cobalamin-independent) (COG0620; EC 2.1.1.14): NHM04_RS10550 (WP_254263757.1, 344 aa)
- MetH1, Methionine synthase I (cobalamin-dependent), methyltransferase domain (COG0646; EC 2.1.1.13): NHM04_RS01220 (WP_254265237.1, 1233 aa)
- MetH2, Methionine synthase I, cobalamin-binding domain (COG1410; EC 2.1.1.13): NHM04_RS01220 (WP_254265237.1, 1233 aa)
- MetK, S-adenosylmethionine synthetase (COG0192; EC 2.5.1.6): NHM04_RS09335 (WP_253967900.1, 384 aa)
Not found in this genome: MetA (COG1897), MET17 (COG2873), MetK2 (COG1812)

Pathway or system: Methionine biosynthesis.
